Pathway: Ribosome biogenesis in eukaryotes - Sitophilus oryzae (rice weevil)
KEGG pathway soy03008
Organism: Sitophilus oryzae (rice weevil) (Eukaryotes > Animals > Insects > Coleoptera)
Projected from a reference pathway through KEGG orthologs, so not all of it need apply to this organism.
Class: Genetic Information Processing > Translation

Ribosomes are the cellular factories responsible for making proteins. In eukaryotes, ribosome biogenesis involves the production and correct assembly of four rRNAs and about 80 ribosomal proteins. It requires hundreds of factors not present in the mature particle. In the absence of these proteins, ribosome biogenesis is stalled and cell growth is terminated even under optimal growth conditions. The primary pre-rRNA transcript is assembled into the 90S pre-ribosome, which contains both 40S and 60S assembly factors. Within this complex, the pre-rRNA is cleaved. pre-60S ribosomes are subjected to several sequential processing steps in the nucleoplasm involving numerous assembly intermediates before it is exported to the cytoplasm and matured into the 60S ribosomal subunit. The pre-40S ribosome is matured to the small ribosomal subunit in the cytoplasm by cleavage.

## Genes
  CkIIbeta (115882018): casein kinase II subunit beta isoform X1 [K03115]
  CkIIalpha (115876652): casein kinase II subunit alpha isoform X1 [K03097; EC 2.7.11.1]
  115889927: casein kinase II subunit alpha-like isoform X1 [K03097; EC 2.7.11.1]
  Mat89Ba (115882593): nucleolar protein 6 [K14544]
  115878180: ribosomal RNA-processing protein 7 homolog A [K14545]
  115887694: WD repeat-containing protein 43 [K14546]
  l(3)72Dn (115889982): U3 small nucleolar RNA-associated protein 4 homolog [K14548]
  115879163: U3 small nucleolar RNA-associated protein 15 homolog [K14549]
  l(2)05287 (115886256): WD repeat-containing protein 75 [K14552]
  wcd (115882370): U3 small nucleolar RNA-associated protein 18 homolog [K14553]
  115884564: WD repeat-containing protein 36 [K14554]
  115881793: transducin beta-like protein 3 [K14555]
  115879919: WD repeat-containing protein 3 [K14556]
  115889896: uncharacterized protein LOC115889896 [K14557]
  115889897: uncharacterized protein LOC115889897 [K14557]
  115884036: periodic tryptophan protein 2 homolog [K14558]
  115886943: U3 small nucleolar ribonucleoprotein protein MPP10 [K14559]
  115888847: U3 small nucleolar ribonucleoprotein protein IMP3 [K14560]
  115887444: U3 small nucleolar ribonucleoprotein protein IMP4 [K14561]
  Fib (115877134): rRNA 2'-O-methyltransferase fibrillarin [K14563; EC 2.1.1.-]
  115878077: nucleolar protein 56 isoform X1 [K14564]
  115887584: nucleolar protein 58 [K14565]
  hoip (115875211): NHP2-like protein 1 homolog [K12845]
  Nop60B (115877309): H/ACA ribonucleoprotein complex subunit 4 [K11131; EC 5.4.99.-]
  115884276: H/ACA ribonucleoprotein complex subunit 2-like protein [K11129]
  115877141: probable H/ACA ribonucleoprotein complex subunit 1 [K11128]
  Bka (115881884): rRNA-processing protein FCF1 homolog [K14566]
  115881085: U3 small nucleolar RNA-associated protein 14 homolog C [K14567]
  drosha (115876974): ribonuclease 3 [K03685; EC 3.1.26.3]
  115888332: ribosomal RNA small subunit methyltransferase NEP1 [K14568; EC 2.1.1.260]
  115889756: ribosome biogenesis protein BMS1 homolog [K14569]
  l(1)G0020 (115891157): RNA cytidine acetyltransferase isoform X1 [K14521; EC 2.3.1.-]
  Rtc1 (115880616): probable RNA 3'-terminal phosphate cyclase-like protein [K11108]
  Pop1 (115874856): ribonucleases P/MRP protein subunit POP1 [K01164; EC 3.1.26.5]
  115888696: uncharacterized protein LOC115888696 [K14523; EC 3.1.26.5]
  115883366: ribonuclease P/MRP protein subunit POP5-like [K03537; EC 3.1.26.5]
  115891924: ribonuclease P/MRP protein subunit POP5-like [K03537; EC 3.1.26.5]
  Rpp25 (115886554): ribonuclease P protein subunit p25-like protein [K14525; EC 3.1.26.5]
  115879357: uncharacterized protein LOC115879357 isoform X1 [K14527; EC 3.1.26.5]
  Rpp30 (115876393): ribonuclease P protein subunit p30 [K03539; EC 3.1.26.5]
  115874943: uncharacterized protein LOC115874943 isoform X1 [K14570; EC 3.1.-.-]
  Rexo5 (115886011): RNA exonuclease 5 isoform X1 [K14570; EC 3.1.-.-]
  115888528: LOW QUALITY PROTEIN: RNA exonuclease 5-like [K14570; EC 3.1.-.-]
  115889993: RNA exonuclease 1 homolog [K14570; EC 3.1.-.-]
  115884129: LOW QUALITY PROTEIN: 5'-3' exoribonuclease 1-like [K12618; EC 3.1.13.-]
  pcm (115887894): LOW QUALITY PROTEIN: 5'-3' exoribonuclease 1-like [K12618; EC 3.1.13.-]
  Rat1 (115874199): 5'-3' exoribonuclease 2 homolog [K12619; EC 3.1.13.-]
  Non1 (115879516): nucleolar GTP-binding protein 1 [K06943]
  115877530: nucleolar GTP-binding protein 2 [K14537]
  115884275: guanine nucleotide-binding protein-like 3 homolog [K14538]
  115880021: nuclear valosin-containing protein-like [K14571]
  115876278: midasin-like isoform X1 [K14572]
  115880963: RNA-binding protein 28 [K14573]
  115880491: LOW QUALITY PROTEIN: RNA-binding protein NOB1 [K11883]
  Ran (115890766): GTP-binding nuclear protein Ran [K07936]
  115875360: exportin-1 [K14290]
  Nmd3 (115877561): 60S ribosomal export protein NMD3 [K07562]
  115885267: nuclear RNA export factor 1-like [K14284]
  115887574: nuclear RNA export factor 1-like [K14284]
  Nxt1 (115890109): NTF2-related export protein [K14285]
  eIF6 (115880078): eukaryotic translation initiation factor 6 [K03264]
  Sbds (115875531): ribosome maturation protein SBDS [K14574]
  115876644: elongation factor-like GTPase 1 [K14536; EC 3.6.5.-]
  115878694: large subunit GTPase 1 homolog [K14539; EC 3.6.1.-]
  115881863: ATPase family protein 2 homolog [K14575]
  Ak6 (115875624): adenylate kinase isoenzyme 6 [K18532; EC 2.7.4.3]
  RIOK1 (115886078): serine/threonine-protein kinase RIO1 [K07178; EC 2.7.11.1]
  RIOK2 (115881690): serine/threonine-protein kinase rio2 [K07179; EC 2.7.11.1]
  115882105: small subunit ribosomal RNA [K01979]
  115882102: 5.8S ribosomal RNA [K01986]
  115882104: 5.8S ribosomal RNA [K01986]
  115886272: 5.8S ribosomal RNA [K01986]
  115876943: 5S ribosomal RNA [K01981]
  115876944: 5S ribosomal RNA [K01981]
  115876945: 5S ribosomal RNA [K01981]
  115878510: 5S ribosomal RNA [K01981]
  115878511: 5S ribosomal RNA [K01981]
  115878512: 5S ribosomal RNA [K01981]
  115878513: 5S ribosomal RNA [K01981]
  115878518: 5S ribosomal RNA [K01981]
  115878519: 5S ribosomal RNA [K01981]
  115878520: 5S ribosomal RNA [K01981]
  115878521: 5S ribosomal RNA [K01981]
  115879830: 5S ribosomal RNA [K01981]
  115879831: 5S ribosomal RNA [K01981]
  115879832: 5S ribosomal RNA [K01981]
  115879833: 5S ribosomal RNA [K01981]
  115879835: 5S ribosomal RNA [K01981]
  115879836: 5S ribosomal RNA [K01981]
  115879837: 5S ribosomal RNA [K01981]
  115879838: 5S ribosomal RNA [K01981]
  115879839: 5S ribosomal RNA [K01981]
  115883066: 5S ribosomal RNA [K01981]
  115883067: 5S ribosomal RNA [K01981]
  115883068: 5S ribosomal RNA [K01981]
  115883069: 5S ribosomal RNA [K01981]
  115883266: 5S ribosomal RNA [K01981]
  115883607: 5S ribosomal RNA [K01981]
  115883707: 5S ribosomal RNA [K01981]
  115885556: 5S ribosomal RNA [K01981]
  115885557: 5S ribosomal RNA [K01981]
  115885558: 5S ribosomal RNA [K01981]
  115885559: 5S ribosomal RNA [K01981]
  115885560: 5S ribosomal RNA [K01981]
  115885827: 5S ribosomal RNA [K01981]
  115885953: 5S ribosomal RNA [K01981]
  115885960: 5S ribosomal RNA [K01981]
  115885968: 5S ribosomal RNA [K01981]
  115885974: 5S ribosomal RNA [K01981]
  115887670: 5S ribosomal RNA [K01981]
  115890234: 5S ribosomal RNA [K01981]
  115890580: 5S ribosomal RNA [K01981]
  115890706: 5S ribosomal RNA [K01981]
  115882921: small nucleolar RNA U3 [K14483]
  115884184: small nucleolar RNA U3 [K14483]
  115885243: small nucleolar RNA U3 [K14483]
  115885244: small nucleolar RNA U3 [K14483]
